Pathway: Ascorbate and aldarate metabolism - Bemisia tabaci (sweet potato whitefly)
KEGG pathway btab00053
Organism: Bemisia tabaci (sweet potato whitefly) (Eukaryotes > Animals > Insects > other Insecta)
Genes are placed on KEGG's reference pathway by orthology. The organism may not use every step.
Class: Metabolism > Carbohydrate metabolism

Ascorbate biosynthesis, animals, glucose-1P => ascorbate (module M00129, partly present)
1. D-Glucose 1-phosphate => UDP-glucose. UTP + D-Glucose 1-phosphate <=> Diphosphate + UDP-glucose (R00289, EC 2.7.7.9). Catalysed by UTP--glucose-1-phosphate uridylyltransferase: UGP (109032020).
2. UDP-glucose => UDP-glucuronate. UDP-glucose + H2O + 2 NAD+ <=> UDP-glucuronate + 2 NADH + 2 H+ (R00286, EC 1.1.1.22). Catalysed by UDPglucose 6-dehydrogenase: sgl (109037884).
3. UDP-glucuronate <=> beta-D-Glucuronoside. UDP-glucuronate + ROH <=> UDP + beta-D-Glucuronoside (R01383, EC 2.4.1.17). Catalysed by glucuronosyltransferase: 109029739, 109029876, 109030336, 109030357, 109030368, 109030369, 109030370, 109030371, 109030372, 109030373, 109030374, 109030375, 109030420, 109030843, 109030936, 109031307, 109031455, 109031897, 109031899, 109032402, 109032412, 109032577, 109033002, 109033094, 109033275, 109033483, 109034533, 109034534, 109034535, 109034536, 109034840, 109034860, 109035046, 109035425, 109035695, 109036144, 109036246, 109036250, 109036264, 109036871, 109037087, 109037135, 109037151, 109037316, 109037352, 109037643, 109039028, 109039029, 109039208, 109039327, Jhbp2 (109039385), 109039954, 109040109, 109040322, 109040684, 109040694, 109040838, 109040852, 109041340, 109042315, 109042596, 109042889, 109043524, 109043808, 109044573, 109044583, 109044588, 109044625.
4. beta-D-Glucuronoside => D-Glucuronate. H2O + beta-D-Glucuronoside <=> D-Glucuronate + Alcohol (R01478, EC 3.2.1.31). Catalysed by beta-glucuronidase: 109030411.
5. D-Glucuronate <=> L-Gulonate. L-Gulonate + NADP+ <=> D-Glucuronate + NADPH + H+ (R01481, EC 1.1.1.2). Catalysed by alcohol dehydrogenase (NADP+): 109032133, 109042151.
6. L-Gulonate <=> L-Gulono-1,4-lactone. L-Gulono-1,4-lactone + H2O <=> L-Gulonate (R02933, EC 3.1.1.17). Catalysed by gluconolactonase: 109034181, 109034190, 109038207, 109039019, 109040455, 109042235.
7. L-Gulono-1,4-lactone => Ascorbate. Reaction R03184 then R00647 or R10053. No gene is listed for this step.

Further reactions
- myo-Inositol => D-Glucuronate. myo-Inositol + Oxygen <=> D-Glucuronate + H2O (R01184, EC 1.13.99.1). Catalysed by inositol oxygenase: Miox (109038483).
- UDP-glucuronate => D-Glucuronate. UDP-glucuronate + H2O <=> UDP + D-Glucuronate (R08615, EC 2.4.1.17). Catalysed by glucuronosyltransferase: 109029739, 109029876, 109030336, 109030357, 109030368, 109030369, 109030370, 109030371, 109030372, 109030373, 109030374, 109030375, 109030420, 109030843, 109030936, 109031307, 109031455, 109031897, 109031899, 109032402, 109032412, 109032577, 109033002, 109033094, 109033275, 109033483, 109034533, 109034534, 109034535, 109034536, 109034840, 109034860, 109035046, 109035425, 109035695, 109036144, 109036246, 109036250, 109036264, 109036871, 109037087, 109037135, 109037151, 109037316, 109037352, 109037643, 109039028, 109039029, 109039208, 109039327, Jhbp2, 109039954, 109040109, 109040322, 109040684, 109040694, 109040838, 109040852, 109041340, 109042315, 109042596, 109042889, 109043524, 109043808, 109044573, 109044583, 109044588, 109044625.
- D-Glucuronolactone <=> D-Glucarate. D-Glucuronolactone + NAD+ + 2 H2O <=> D-Glucarate + NADH + H+ (R02957, EC 1.2.1.3). Catalysed by aldehyde dehydrogenase (NAD+): Aldh (109029907), 109030736; aldehyde dehydrogenase family 7 member A1: Aldh7A1 (109031859).
- 2,5-Dioxopentanoate <=> 2-Oxoglutarate. 2,5-Dioxopentanoate + NADP+ + H2O <=> 2-Oxoglutarate + NADPH + H+ (R00264, EC 1.2.1.3). Catalysed by aldehyde dehydrogenase (NAD+): Aldh, 109030736.
